Organism: Anaeroplasma bactoclasticum. Proteins placed by automatic annotation (unreviewed entries).

Sub-pathway: AMP from IMP
Step 1 of 2: adenylosuccinate synthase (EC 6.3.4.4). Genes: purA (EI71_00449, A0A397S2F1)
  IMP + L-aspartate + GTP = N(6)-(1,2-dicarboxyethyl)-AMP + GDP + phosphate + 2 H(+) [RHEA:15753]
Step 2 of 2: adenylosuccinate lyase (EC 4.3.2.2). Genes: EI71_00178 (A0A397S3U1)
  (2S)-2-[5-amino-1-(5-phospho-beta-D-ribosyl)imidazole-4-carboxamido]succinate = 5-amino-1-(5-phospho-beta-D-ribosyl)imidazole-4-carboxamide + fumarate [RHEA:23920]
  N(6)-(1,2-dicarboxyethyl)-AMP = fumarate + AMP [RHEA:16853]

Pathway: AMP biosynthesis via de novo pathway (purine metabolism) in Anaeroplasma bactoclasticum.
